Cobalamine/B12 biosynthesis in Salarchaeum japonicum JCM 16327

Genome GCF_020614395.1 (Euryarchaeota); 3 of 24 orthologous groups present.

- CysG, Uroporphyrinogen-III C-methyltransferase (COG0007; EC 2.1.1.107): LI334_RS00950 (WP_227261297.1, 248 aa)
- PduO, Cob(II)alamin adenosyltransferase (COG2096; EC 2.5.1.17): LI334_RS04180 (WP_227261919.1, 177 aa)
- SirB, Sirohydrochlorin ferrochelatase (COG2138; EC 4.99.1.3): LI334_RS06605 (WP_227259602.1, 292 aa)
Not found in this genome: CobF (COG2243), CobJ (COG1010), CobM (COG2875), CobK (COG2099), CobL (COG2241), CobL (COG2242), CobH (COG2082), CobB (COG1797), CobN (COG1429), CobT2 (COG4547), BtuR (COG2109), CobQ (COG1492), CbiB (COG1270), CobY (COG2266), CobU (COG2087), CobS (COG0368), CbiK (COG4822), CbiG (COG2073), CbiD (COG1903), CobT (COG2038), CbiZ (COG1865)
